Folate biosynthesis - Nitrosomonas sp. AL212
KEGG pathway nit00790
Organism: Nitrosomonas sp. AL212 (Prokaryotes > Bacteria > Betaproteobacteria > Nitrosomonas)
Derived from the reference map by orthology, which does not show that the pathway is active here.
Class: Metabolism > Metabolism of cofactors and vitamins

[Tetrahydrofolate biosynthesis, GTP => THF (module M00126, complete in this genome)]
(1) GTP => Formamidopyrimidine nucleoside triphosphate. GTP + H2O <=> Formamidopyrimidine nucleoside triphosphate (R00428, EC 3.5.4.16). Catalysed by GTP cyclohydrolase IB: NAL212_2662.
(2) Formamidopyrimidine nucleoside triphosphate => 2,5-Diaminopyrimidine nucleoside triphosphate. Formamidopyrimidine nucleoside triphosphate + H2O <=> 2,5-Diaminopyrimidine nucleoside triphosphate + Formate (R05046, EC 3.5.4.16). Catalysed by GTP cyclohydrolase IB: NAL212_2662.
(3) 2,5-Diaminopyrimidine nucleoside triphosphate <=> 2,5-Diamino-6-(5'-triphosphoryl-3',4'-trihydroxy-2'-oxopentyl)-amino-4-oxopyrimidine (R05048, EC 3.5.4.16). Catalysed by GTP cyclohydrolase IB: NAL212_2662.
(4) 2,5-Diamino-6-(5'-triphosphoryl-3',4'-trihydroxy-2'-oxopentyl)-amino-4-oxopyrimidine => 7,8-Dihydroneopterin 3'-triphosphate. 7,8-Dihydroneopterin 3'-triphosphate + H2O <=> 2,5-Diamino-6-(5'-triphosphoryl-3',4'-trihydroxy-2'-oxopentyl)-amino-4-oxopyrimidine (R04639, EC 3.5.4.16). Catalysed by GTP cyclohydrolase IB: NAL212_2662.
(5) 7,8-Dihydroneopterin 3'-triphosphate => Dihydroneopterin phosphate. 7,8-Dihydroneopterin 3'-triphosphate + H2O <=> Dihydroneopterin phosphate + Diphosphate (R04638, EC 3.6.1.67). Catalysed by dihydroneopterin triphosphate diphosphatase: NAL212_2038.
(6) Dihydroneopterin phosphate => 7,8-Dihydroneopterin. Reaction R04621. No gene is listed for this step.
(7) 7,8-Dihydroneopterin => 6-(Hydroxymethyl)-7,8-dihydropterin. 7,8-Dihydroneopterin <=> Glycolaldehyde + 6-(Hydroxymethyl)-7,8-dihydropterin (R03504, EC 4.1.2.25). Catalysed by 7,8-dihydroneopterin aldolase/epimerase/oxygenase: NAL212_0416.
(8) 6-(Hydroxymethyl)-7,8-dihydropterin => 6-Hydroxymethyl-7,8-dihydropterin diphosphate. ATP + 6-(Hydroxymethyl)-7,8-dihydropterin <=> AMP + 6-Hydroxymethyl-7,8-dihydropterin diphosphate (R03503, EC 2.7.6.3). Catalysed by 2-amino-4-hydroxy-6-hydroxymethyldihydropteridine diphosphokinase: NAL212_3193.
(9) From the product of step 7: 6-(Hydroxymethyl)-7,8-dihydropterin => Dihydropteroate. 6-(Hydroxymethyl)-7,8-dihydropterin + 4-Aminobenzoate <=> Dihydropteroate + H2O (R03066, EC 2.5.1.15). Catalysed by dihydropteroate synthase: NAL212_2079.
(10) From the product of step 8: 6-Hydroxymethyl-7,8-dihydropterin diphosphate => Dihydropteroate. 6-Hydroxymethyl-7,8-dihydropterin diphosphate + 4-Aminobenzoate <=> Diphosphate + Dihydropteroate (R03067, EC 2.5.1.15). Catalysed by dihydropteroate synthase: NAL212_2079.
(11) Dihydropteroate => Dihydrofolate. ATP + Dihydropteroate + L-Glutamate <=> ADP + Orthophosphate + Dihydrofolate (R02237, EC 6.3.2.12, 6.3.2.17). Catalysed by dihydrofolate synthase / folylpolyglutamate synthase: NAL212_0981.
(12) Dihydrofolate <=> Tetrahydrofolate. Tetrahydrofolate + NAD+ <=> Dihydrofolate + NADH + H+ (R00936, EC 1.5.1.3). Catalysed by dihydrofolate reductase: NAL212_1079. Alternatively: Tetrahydrofolate + NADP+ <=> Dihydrofolate + NADPH + H+ (R00939, EC 1.5.1.3). Catalysed by dihydrofolate reductase: NAL212_1079.

[PreQ1 biosynthesis, GTP => 7-Aminomethyl-7-deazaguanine (module M00988, complete in this genome)]
(1) GTP => Formamidopyrimidine nucleoside triphosphate. Reaction R00428 (NAL212_2662), as in step 1 of module M00126.
(2) Formamidopyrimidine nucleoside triphosphate => 2,5-Diaminopyrimidine nucleoside triphosphate. Reaction R05046 (NAL212_2662), as in step 2 of module M00126.
(3) 2,5-Diaminopyrimidine nucleoside triphosphate => 2,5-Diamino-6-(5'-triphosphoryl-3',4'-trihydroxy-2'-oxopentyl)-amino-4-oxopyrimidine. Reaction R05048 (NAL212_2662), as in step 3 of module M00126.
(4) 2,5-Diamino-6-(5'-triphosphoryl-3',4'-trihydroxy-2'-oxopentyl)-amino-4-oxopyrimidine => 7,8-Dihydroneopterin 3'-triphosphate. Reaction R04639 (NAL212_2662), as in step 4 of module M00126.
(5) 7,8-Dihydroneopterin 3'-triphosphate => 6-Carboxy-5,6,7,8-tetrahydropterin. 7,8-Dihydroneopterin 3'-triphosphate + H2O <=> 6-Carboxy-5,6,7,8-tetrahydropterin + Acetaldehyde + Triphosphate (R09959, EC 4.1.2.50). Catalysed by 6-pyruvoyltetrahydropterin/6-carboxytetrahydropterin synthase: NAL212_1518.
(6) 6-Carboxy-5,6,7,8-tetrahydropterin => 7-Carboxy-7-carbaguanine. 6-Carboxy-5,6,7,8-tetrahydropterin <=> 7-Carboxy-7-carbaguanine + Ammonia (R10002, EC 4.3.99.3). Catalysed by 7-carboxy-7-deazaguanine synthase: NAL212_0616.
(7) 7-Carboxy-7-carbaguanine => 7-Cyano-7-carbaguanine. 2 ATP + Ammonia + 7-Carboxy-7-carbaguanine <=> 2 AMP + 2 Diphosphate + 7-Cyano-7-carbaguanine (R09978, EC 6.3.4.20). Catalysed by 7-cyano-7-deazaguanine synthase: NAL212_0615.
(8) 7-Cyano-7-carbaguanine => 7-Aminomethyl-7-carbaguanine. 7-Aminomethyl-7-carbaguanine + 2 NADP+ <=> 7-Cyano-7-carbaguanine + 2 NADPH + 2 H+ (R07605, EC 1.7.1.13). Catalysed by 7-cyano-7-deazaguanine reductase: NAL212_1075.

[Further reactions]
  GTP => 2,5-Diamino-6-(5-phospho-D-ribosylamino)pyrimidin-4(3H)-one. GTP + 4 H2O <=> Formate + 2,5-Diamino-6-(5-phospho-D-ribosylamino)pyrimidin-4(3H)-one + 2 Orthophosphate (R00425, EC 3.5.4.25). Catalysed by 3,4-dihydroxy 2-butanone 4-phosphate synthase / GTP cyclohydrolase II: NAL212_0463.
  7,8-Dihydroneopterin 3'-triphosphate => 6-Pyruvoyltetrahydropterin. 7,8-Dihydroneopterin 3'-triphosphate <=> 6-Pyruvoyltetrahydropterin + Triphosphate (R04286, EC 4.2.3.12). Catalysed by 6-pyruvoyltetrahydropterin/6-carboxytetrahydropterin synthase: NAL212_1518.
  7,8-Dihydroneopterin => 7,8-Dihydroxanthopterin. 7,8-Dihydroneopterin + Oxygen <=> 7,8-Dihydroxanthopterin + Formate + Glycolaldehyde (R11037, EC 1.13.11.81). Catalysed by 7,8-dihydroneopterin aldolase/epimerase/oxygenase: NAL212_0416.
  7,8-Dihydroneopterin <=> 7,8-Dihydromonapterin (R11073, EC 5.1.99.8). Catalysed by 7,8-dihydroneopterin aldolase/epimerase/oxygenase: NAL212_0416.
  Dihydrofolate <=> Folate. Dihydrofolate + NAD+ <=> Folate + NADH + H+ (R02235, EC 1.5.1.3). Catalysed by dihydrofolate reductase: NAL212_1079.
  Folate => Tetrahydrofolate. Tetrahydrofolate + 2 NAD+ <=> Folate + 2 NADH + 2 H+ (R00937, EC 1.5.1.3). Catalysed by dihydrofolate reductase: NAL212_1079.
  Tetrahydrofolate <=> THF-L-glutamate. ATP + Tetrahydrofolate + L-Glutamate <=> ADP + Orthophosphate + THF-L-glutamate (R00942, EC 6.3.2.17). Catalysed by dihydrofolate synthase / folylpolyglutamate synthase: NAL212_0981.
  Folate => Tetrahydrofolate. Tetrahydrofolate + 2 NADP+ <=> Folate + 2 NADPH + 2 H+ (R00940, EC 1.5.1.3). Catalysed by dihydrofolate reductase: NAL212_1079.
  Dihydrofolate <=> Folate. Dihydrofolate + NADP+ <=> Folate + NADPH + H+ (R02236, EC 1.5.1.3). Catalysed by dihydrofolate reductase: NAL212_1079.
  4a-Hydroxytetrahydrobiopterin => Dihydrobiopterin. 4a-Hydroxytetrahydrobiopterin <=> Dihydrobiopterin + H2O (R04734, EC 4.2.1.96). Catalysed by 4a-hydroxytetrahydrobiopterin dehydratase: NAL212_3012.
  7,8-Dihydrobiopterin => Tetrahydrobiopterin. Tetrahydrobiopterin + NADP+ <=> 7,8-Dihydrobiopterin + NADPH + H+ (R11765, EC 1.5.1.3, 1.5.1.33). Catalysed by dihydrofolate reductase: NAL212_1079; pteridine reductase: NAL212_0819.
  Biopterin => Tetrahydrobiopterin. Tetrahydrobiopterin + 2 NADP+ <=> Biopterin + 2 NADPH + 2 H+ (R01812, EC 1.5.1.33). Catalysed by pteridine reductase: NAL212_0819.
  Biopterin => 7,8-Dihydrobiopterin. 7,8-Dihydrobiopterin + NADP+ <=> Biopterin + NADPH + H+ (R12644, EC 1.5.1.33). Catalysed by pteridine reductase: NAL212_0819.
  THF-polyglutamate <=> THF-polyglutamate. ATP + THF-polyglutamate(n) + L-Glutamate <=> ADP + Orthophosphate + THF-polyglutamate(n+1) (R04241, EC 6.3.2.17). Catalysed by dihydrofolate synthase / folylpolyglutamate synthase: NAL212_0981.

[Modules complete in this genome]
  Tetrahydrofolate biosynthesis, GTP => THF (M00126)
  PreQ1 biosynthesis, GTP => 7-Aminomethyl-7-deazaguanine (M00988)
